Pyruvate metabolism in Nosocomiicoccus massiliensis NP2
Subsystem of AGORA2 Nosocomiicoccus massiliensis NP2, a genome-scale metabolic model of Nosocomiicoccus massiliensis NP2, version 2.01. It holds 3 reactions and 6 genes.
Reactions are grouped by the subsystem they have in other AGORA2 strains.

- Aminoacetaldehyde + H2O + NAD+ <=> Glycine + 2 H+ + NADH in the cytoplasm. aldehyde dehydrogenase (aminoacetaldehyde, nad[c]) (EC 1.2.1.3), encoded by TJ68_RS01940 or TJ68_RS03350.
- Acetyl-CoA + Carboxybiotin-carboxyl-carrier protein => Holocarboxylase (biotin covalent bound to Lys residue of apoC) + Malonyl-CoA in the cytoplasm. Acetyl-CoA:carbon-dioxide ligase (ADP-forming) (EC 6.4.1.2), encoded by TJ68_RS03300 and TJ68_RS03295.
- CO2 + NADH + Succinyl-CoA => 2-Oxoglutarate + CoA + NAD+ in the cytoplasm. 2-Oxogluterate synthase (EC 1.2.4.2, 1.8.1.4, 2.3.1.61), encoded by TJ68_RS00170 or TJ68_RS00165.